Pathway: Two-component system - Granulicella sp. WH15
KEGG pathway grw02020
Organism: Granulicella sp. WH15 (Prokaryotes > Bacteria > Acidobacteriota > Granulicella)
Derived from the reference map by orthology, which does not show that the pathway is active here.
Class: Environmental Information Processing > Signal transduction

Interactions and regulation (reference wiring, genes placed by orthology):
Orthophosphate is linked to FTO74_12205 [senX3] (relation type not given).
FTO74_03975 [cpxA]/FTO74_16285 [cpxA] activates FTO74_03970 [cpxR]/FTO74_04460 [cpxR]/FTO74_16290 [cpxR] by phosphorylation.
FTO74_03970 [cpxR]/FTO74_04460 [cpxR]/FTO74_16290 [cpxR] induces expression of FTO74_11385 [degP]/FTO74_15655 [degP].
Copper is linked to FTO74_03805 [cusS]/FTO74_19050 [cusS] (relation type not given).
FTO74_03805 [cusS]/FTO74_19050 [cusS] activates FTO74_03810 [cusR]/FTO74_19055 [cusR] by phosphorylation.
FTO74_03810 [cusR]/FTO74_19055 [cusR] induces expression of FTO74_05600 [cusC], FTO74_05605 [cusB] and FTO74_05610 [cusA].
Potassium cation activates FTO74_01785 [kdpD]/FTO74_01790 [kdpD]/FTO74_01795 [kdpD].
FTO74_01785 [kdpD]/FTO74_01790 [kdpD]/FTO74_01795 [kdpD] activates FTO74_01780 [kdpE] by phosphorylation.
FTO74_01780 [kdpE] induces expression of kdpA, kdpB and kdpC.
glnD activates FTO74_01085 [glnB].
Zinc cation/Lead is linked to FTO74_05465 [zraS] (relation type not given).
Nitrogen is linked to FTO74_16765 [ntrY] (relation type not given).
FTO74_16765 [ntrY] activates FTO74_16770 [ntrX] by phosphorylation.
FTO74_01355 [atoC]/FTO74_01360 [atoC] induces expression of FTO74_17120 [ACAT].
rpoN induces expression of FTO74_05010 [pilA].
FTO74_03195 [cheA] activates FTO74_15440 [cheY] by phosphorylation.
FTO74_16550 [lytS] activates FTO74_01915 [lytT] by phosphorylation.
flgM inhibits FTO74_11405 [fliA].

Genes:
FTO74_03265: response regulator [K07657]
FTO74_17725: response regulator transcription factor [K07658]
FTO74_12205: HAMP domain-containing histidine kinase [K07768; EC 2.7.13.3]
pstS (FTO74_13265): phosphate ABC transporter substrate-binding protein PstS [K02040]
FTO74_01005: phosphatase PAP2 family protein [K09474; EC 3.1.3.2]
FTO74_03975: HAMP domain-containing protein [K07640; EC 2.7.13.3]
FTO74_16285: HAMP domain-containing histidine kinase [K07640; EC 2.7.13.3]
FTO74_03970: response regulator transcription factor [K07662]
FTO74_04460: response regulator [K07662]
FTO74_16290: response regulator transcription factor [K07662]
FTO74_11385: PDZ domain-containing protein [K04771; EC 3.4.21.107]
FTO74_15655: PDZ domain-containing protein [K04771; EC 3.4.21.107]
FTO74_02860: efflux RND transporter periplasmic adaptor subunit [K07799]
FTO74_11050: efflux RND transporter periplasmic adaptor subunit [K07799]
FTO74_11790: efflux RND transporter periplasmic adaptor subunit [K07799]
FTO74_02855: multidrug efflux RND transporter permease subunit [K07788]
FTO74_11055: MMPL family transporter [K07788]
FTO74_11795: MMPL family transporter [K07788]
FTO74_02850: acriflavin resistance protein [K07789]
FTO74_11060: multidrug transporter subunit MdtC [K07789]
FTO74_11800: MMPL family transporter [K07789]
FTO74_12505: multidrug transporter subunit MdtC [K07789]
FTO74_03805: HAMP domain-containing protein [K07644; EC 2.7.13.3]
FTO74_19050: HAMP domain-containing protein [K07644; EC 2.7.13.3]
FTO74_03810: response regulator transcription factor [K07665]
FTO74_19055: response regulator transcription factor [K07665]
FTO74_05600: TolC family protein [K07796]
FTO74_05605: efflux RND transporter periplasmic adaptor subunit [K07798]
FTO74_05610: efflux RND transporter permease subunit [K07787]
FTO74_12225: hypothetical protein [K02406]
FTO74_11405: FliA/WhiG family RNA polymerase sigma factor [K02405]
FTO74_12235: flagellar motor protein [K02556]
FTO74_01785: DUF4118 domain-containing protein [K07646; EC 2.7.13.3]
FTO74_01790: histidine kinase [K07646; EC 2.7.13.3]
FTO74_01795: DUF4118 domain-containing protein [K07646; EC 2.7.13.3]
FTO74_01780: response regulator transcription factor [K07667]
kdpA (FTO74_01770): potassium-transporting ATPase subunit KdpA [K01546]
kdpB (FTO74_01765): potassium-transporting ATPase subunit KdpB [K01547; EC 7.2.2.6]
kdpC (FTO74_01760): potassium-transporting ATPase subunit KdpC [K01548]
FTO74_10265: cytochrome oxidase assembly protein [K02259; EC 1.17.99.9]
FTO74_19070: response regulator transcription factor [K07668]
dnaA (FTO74_00005): chromosomal replication initiator protein DnaA [K02313]
FTO74_09575: NAD-dependent malic enzyme [K00027; EC 1.1.1.38]
FTO74_17595: NAD-dependent malic enzyme [K00027; EC 1.1.1.38]
FTO74_16550: sensor histidine kinase [K07704; EC 2.7.13.3]
FTO74_01915: response regulator transcription factor [K07705]
FTO74_10085: MFS transporter [K07786]
FTO74_04360: Flp family type IVb pilin [K02651]
cpaB (FTO74_04370): Flp pilus assembly protein CpaB [K02279]
FTO74_04375: type II and III secretion system protein [K02280]
FTO74_04380: AAA family ATPase [K02282]
FTO74_04130: CpaF family protein [K02283; EC 7.4.2.8]
FTO74_04385: CpaF family protein [K02283; EC 7.4.2.8]
FTO74_04390: hypothetical protein [K12510]
FTO74_04395: type II secretion system F family protein [K12511]
glnD (FTO74_05130): [protein-PII] uridylyltransferase [K00990; EC 2.7.7.59]
FTO74_01085: P-II family nitrogen regulator [K04751]
FTO74_12310: glutamine synthetase [K01915; EC 6.3.1.2]
FTO74_16765: HAMP domain-containing protein [K13598; EC 2.7.13.3]
FTO74_16770: sigma-54-dependent Fis family transcriptional regulator [K13599]
FTO74_05465: sensor histidine kinase [K07709; EC 2.7.13.3]
FTO74_01355: AAA family ATPase [K07714]
FTO74_01360: sigma-54-dependent Fis family transcriptional regulator [K07714]
FTO74_17120: acetyl-CoA C-acetyltransferase [K00626; EC 2.3.1.9]
rpoN (FTO74_13430): RNA polymerase factor sigma-54 [K03092]
FTO74_05010: prepilin-type N-terminal cleavage/methylation domain-containing protein [K02650]
FTO74_15435: protein-glutamate O-methyltransferase CheR [K00575; EC 2.1.1.80]
FTO74_03195: hypothetical protein [K03407; EC 2.7.13.3]
FTO74_15440: response regulator [K03413]
FTO74_11705: Crp/Fnr family transcriptional regulator [K10914]
FTO74_03770: c-type cytochrome [K00412]
FTO74_09895: c-type cytochrome [K00412]
FTO74_09075: c-type cytochrome [K00406]
FTO74_15305: c-type cytochrome [K00406]
FTO74_10595: cytochrome ubiquinol oxidase subunit I [K00425; EC 7.1.1.7]
FTO74_10600: cytochrome d ubiquinol oxidase subunit II [K00426; EC 7.1.1.7]
FTO74_05070: TolC family protein [K12340]
FTO74_06885: TolC family protein [K12340]
FTO74_07310: TolC family protein [K12340]
FTO74_09555: TolC family protein [K12340]
FTO74_10090: TolC family protein [K12340]
FTO74_10560: TolC family protein [K12340]
FTO74_11360: TolC family protein [K12340]
FTO74_16340: TolC family protein [K12340]
FTO74_19105: TolC family protein [K12340]
FTO74_01400: hypothetical protein [K01991]
FTO74_02200: pectin esterase [K01051; EC 3.1.1.11]
FTO74_07095: glycoside hydrolase [K01179; EC 3.2.1.4]
flgM (FTO74_10460): flagellar biosynthesis anti-sigma factor FlgM [K02398]
